Organism: Solanum tuberosum
Source: MapMan bin assignment (Mercator4 v7, UniTato)

Genes assigned to this bin (2):
- Soltu.DM.02G034640
- Soltu.DM.01G022390

MapMan bin: 18 > 4 > 1 > 35 > 1
Identifier: 18.4.1.35.1
Parent bin: 18 > 4 > 1 > 35
